Organism: Providencia burhodogranariea DSM 19968. Proteins placed by automatic annotation (unreviewed entries).

Member: apolipoprotein N-acyltransferase (EC 2.3.1.269). Genes: lnt (OOA_10541, K8WLF2)
  N-terminal S-1,2-diacyl-sn-glyceryl-L-cysteinyl-[lipoprotein] + a glycerophospholipid = N-acyl-S-1,2-diacyl-sn-glyceryl-L-cysteinyl-[lipoprotein] + a 2-acyl-sn-glycero-3-phospholipid + H(+) [RHEA:48228]

Pathway: lipoprotein biosynthesis (N-acyl transfer) (protein modification) in Providencia burhodogranariea DSM 19968.
